AGORA2 Pediococcus acidilactici ERR2221334: Aminosugar metabolism
Organism: Pediococcus acidilactici ERR2221334
12 reactions and 18 genes.
Reactions are grouped by the subsystem they have in other AGORA2 strains.

- N-acetylneuraminate → N-acetyl-D-mannosamine + Pyruvate in the cytoplasm. N-Acetylneuraminate lyase (EC 4.1.3.3), encoded by ERR2221334.contigs.RAST.CDS.5 or ERR2221334.contigs.RAST.CDS.4 or ERR2221334.contigs.RAST.CDS.161. Rhea 23299; KEGG R01811; MetaNetX MNXR95296.
- N-acetyl-D-mannosamine + ATP → N-acetyl-D-mannosamine 6-phosphate(2-) + ADP + proton in the cytoplasm. N-Acetyl-D-Mannosamine Kinase (EC 2.7.1.60), encoded by ERR2221334.contigs.RAST.CDS.175 or ERR2221334.contigs.RAST.CDS.158. Rhea 25256; KEGG R02705; MetaNetX MNXR95805.
- N-acetyl-D-mannosamine 6-phosphate(2-) ⇌ N-acetyl-D-glucosamine 6-phosphate(2-) in the cytoplasm. N-acetylmannosamine 6-phosphate epimerase (EC 5.1.3.9), encoded by ERR2221334.contigs.RAST.CDS.157. MetaNetX MNXR81674.
- N-acetyl-D-glucosamine 6-phosphate(2-) + Water → Acetate + D-Glucosamine 6-phosphate in the cytoplasm. N-Acetylglucosamine-6-Phosphate Deacetylase (EC 3.5.1.25), encoded by ERR2221334.contigs.RAST.CDS.1458 or ERR2221334.contigs.RAST.CDS.912. Rhea 22939; KEGG R02059; MetaNetX MNXR95528.
- D-Glucosamine 6-phosphate + Water → D-Fructose 6-phosphate + Ammonium in the cytoplasm. Glucosamine-6-Phosphate Deaminase (EC 3.5.99.6), encoded by ERR2221334.contigs.RAST.CDS.514. Rhea 12175; KEGG R00765; MetaNetX MNXR99905.
- D-Fructose 6-phosphate + L-glutamine → D-Glucosamine 6-phosphate + L-glutamate in the cytoplasm. Glutamine-Fructose-6-Phosphate Transaminase (EC 2.6.1.16), encoded by ERR2221334.contigs.RAST.CDS.699 or ERR2221334.contigs.RAST.CDS.709. MetaNetX MNXR100107.
- Water + UDP-N-acetyl-alpha-D-glucosamine(2-) ⇌ N-acetyl-D-mannosamine + proton + UDP in the cytoplasm. UDP-N-acetyl-D-glucosamine 2-epimerase (Hydrolysis) (EC 3.2.1.183, 5.1.3.14, 5.1.3.7), encoded by ERR2221334.contigs.RAST.CDS.850. KEGG R00414; MetaNetX MNXR105025.
- N-Acetyl-D-glucosamine 1-phosphate + proton + UTP → Diphosphate + UDP-N-acetyl-alpha-D-glucosamine(2-) in the cytoplasm. UDP-N-Acetylglucosamine Diphosphorylase (EC 2.7.7.23), encoded by ERR2221334.contigs.RAST.CDS.552 and ERR2221334.contigs.RAST.CDS.552. MetaNetX MNXR105033.
- UDP-N-acetyl-alpha-D-glucosamine(2-) ⇌ UDP-N-acetyl-D-mannosamine in the cytoplasm. UDP-N-acetylglucosamine 2-epimerase (EC 5.1.3.14), encoded by ERR2221334.contigs.RAST.CDS.850. MetaNetX MNXR55976.
- UDP-N-acetyl-D-mannosamine + Undecaprenyl diphospho N-acetyl-glucosamine ⇌ N-Acetyl-beta-D-mannosaminyl-1,4-N-acetyl-D- glucosaminyldiphosphoundecaprenol + proton + UDP in the cytoplasm. beta-1,4-N-acetylmannosaminyltransferase (EC 2.4.1.187), encoded by ERR2221334.contigs.RAST.CDS.1460 or ERR2221334.contigs.RAST.CDS.854. MetaNetX MNXR71097.
- UDP-N-acetyl-alpha-D-glucosamine(2-) ⇌ UDP-N-acetyl-D-galactosamine(2-) in the cytoplasm. UDP-N-Acetylglucosamine 4-Epimerase (EC 5.1.3.7), encoded by ERR2221334.contigs.RAST.CDS.1448 or ERR2221334.contigs.RAST.CDS.1518. MetaNetX MNXR55978.
- Phosphoenolpyruvate + UDP-N-acetyl-alpha-D-glucosamine(2-) ⇌ hydrogenphosphate + UDP-N-acetyl-3-O-(1-carboxyvinyl)-D-glucosamine in the cytoplasm. UDP-N-acetylglucosamine 1-carboxyvinyltransferase (EC 2.5.1.7), encoded by ERR2221334.contigs.RAST.CDS.225. MetaNetX MNXR55980.